Methionine Metabolism in Tissierella creatinophila DSM 6911
Subsystem of EMBL GEMs Tissierella creatinophila DSM 6911, a genome-scale metabolic model of Tissierella creatinophila DSM 6911. It holds 14 reactions and 10 genes.
The model file names no subsystems; reactions are grouped by the subsystem or pathway that their identifiers have in BiGG, VMH, KEGG or MetaCyc, so a group may be only a fragment of its pathway.

1. Homoserine O trans acetylase, EC 2.3.1.31
   Acetyl-CoA + L-Homoserine <=> CoA + O Acetyl L homoserine  (cytosol)
   Genes: WP_075725534.1 or WP_075725536.1

2. O acetylhomoserine  thiol  lyase, EC 2.5.1.49
   Hydrogen sulfide + O Acetyl L homoserine => Acetate + H+ + L-Homocysteine  (cytosol)
   Genes: WP_075725536.1

3. Adenosylhomocysteinase, EC 3.3.1.1
   S-Adenosyl-L-homocysteine + H2O <=> Adenosine + L-Homocysteine  (cytosol)

4. Methionine synthase, EC 2.1.1.13
   5-Methyltetrahydrofolate + L-Homocysteine => H+ + L-Methionine + 5,6,7,8-Tetrahydrofolate  (cytosol)
   Genes: WP_075725435.1 or WP_075725437.1

5. Methionine adenosyltransferase, EC 2.5.1.6
   ATP + H2O + L-Methionine => S-Adenosyl-L-methionine + Phosphate + Diphosphate  (cytosol)
   Genes: WP_075728024.1 or WP_075728379.1

6. Cytosine 5 methyltransferase, EC 2.1.1.37
   S-Adenosyl-L-methionine + Cytosine <=> S-Adenosyl-L-homocysteine + H+ + 5-Methylcytosine  (cytosol)
   Genes: WP_075726447.1

7. Methionine oxidation (spontaneous)
   Hydrogen peroxide + L-Methionine => H2O + L-Methionine Sulfoxide  (cytosol)
   Genes: none (spontaneous)

8. L-methionine-S-oxide reductase, EC 1.8.4.14
   L-Methionine Sulfoxide + Reduced thioredoxin => H2O + L-Methionine + Oxidized thioredoxin  (cytosol)
   Genes: WP_075726143.1 or WP_084191827.1

9. Methionine oxidation 2 (spontaneous)
   Hydrogen peroxide + L-Methionine => H2O + L-methionine-R-sulfoxide  (cytosol)
   Genes: none (spontaneous)

10. L-methionine-R-sulfoxide reductase, EC 1.8.4.14
   L-methionine-R-sulfoxide + Reduced thioredoxin => H2O + L-Methionine + Oxidized thioredoxin  (cytosol)
   Genes: WP_084191827.1

11. Homoserine O-succinyltransferase, EC 2.3.1.46
   L-Homoserine + Succinyl-CoA => CoA + O-Succinyl-L-homoserine  (cytosol)
   Genes: WP_075725534.1

12. O-succinylhomoserine lyase (L-cysteine), EC 2.5.1.48
   L-Cysteine + O-Succinyl-L-homoserine => L-Cystathionine + H+ + Succinate  (cytosol)
   Genes: WP_075725536.1

13. Cystathionine b-lyase, EC 4.4.1.8
   L-Cystathionine + H2O => L-Homocysteine + Ammonium + Pyruvate  (cytosol)
   Genes: WP_075725371.1

14. O-succinylhomoserine lyase (H2S), EC 2.5.1.48
   Hydrogen sulfide + O-Succinyl-L-homoserine => H+ + L-Homocysteine + Succinate  (cytosol)
   Genes: WP_075725536.1